EMBL GEMs Thermomicrobium roseum DSM 5159: Membrane bioenergetics
Organism: Thermomicrobium roseum DSM 5159
3 reactions and 1 gene.
The model file names no subsystems; reactions are grouped by the subsystem or pathway that their identifiers have in BiGG, VMH, KEGG or MetaCyc, so a group may be only a fragment of its pathway.

reaction | equation | compartment | EC | gene rule | PMID
FMNRy: FMN reductase  NADPH dependent | FMN + H+ + NADPH -> NADP+ + Flavin mononucleotide reduced | cytosol | - | - | -
CYTB_B3: Menauinol oxidase  72 protons | 4 H+ [cytosol] + 0.5 O2 [cytosol] + Menaquinol 7 [cytosol] -> H2O [cytosol] + 4 H+ [extracellular space] + Menaquinone 7 [cytosol] | several | - | - | -
NADH4: NADH dehydrogenase  Menaquinone 7  no proton | H+ + NADH + Menaquinone 7 -> NAD+ + Menaquinol 7 | cytosol | - | WP_015922854.1 | -